Gibberellin biosynthesis II (early C-3 hydroxylation)

Organism: Asparagus officinalis
Source: Plant Reactome R-AOF-1119377; GO: gibberellin biosynthetic process (GO:0009686)

Inferred computationally, by protein orthology, from the curated rice pathway; names of forms and residue numbers follow that pathway's proteins.

Parent pathway: Hormone signaling, transport, and metabolism

Steps in order:

Step 1. GA14+O2+alpha-ketoglutarate->GA37+CO2+succinate
Equation: GA14 + O2 + 2OG -> GA37 + CO2 + SUCCA
Takes place in: cytosol
Where:
  GA14 = gibberellin A14
  2OG = 2-oxoglutarate(2-)
  GA37 = gibberellin A37
  SUCCA = succinate(2-)
Followed by: step 2

Step 2. GA37+alpha-ketoglutarate+O2->GA36+succinate+CO2+H2O
Equation: GA37 + 2OG + O2 -> GA36 + SUCCA + CO2 + H2O
Takes place in: cytosol
Where:
  GA36 = gibberellin A36
Followed by: step 3

Step 3. GA36+O2+alpha-ketoglutarate->GA4+succinate+CO2
Equation: GA36 + O2 + 2OG -> GA4 + SUCCA + CO2
Takes place in: cytosol
Where:
  GA4 = gibberellin A4